alpha-Linolenic acid metabolism - Corynebacterium geronticis
KEGG pathway cgk00592
Organism: Corynebacterium geronticis (Prokaryotes > Bacteria > Actinomycetota > Corynebacterium)
Derived from the reference map by orthology, which does not show that the pathway is active here.
Class: Metabolism > Lipid metabolism

Reactions
* OPC8-CoA => trans-2-Enoyl-OPC8-CoA. OPC8-CoA + FAD <=> trans-2-Enoyl-OPC8-CoA + FADH2 (R07888, EC 1.3.3.6). Catalysed by acyl-CoA oxidase: mmgC1 (CGERO_01890).
* OPC6-CoA => trans-2-Enoyl-OPC6-CoA. OPC6-CoA + FAD <=> trans-2-Enoyl-OPC6-CoA + FADH2 (R07892, EC 1.3.3.6). Catalysed by acyl-CoA oxidase: mmgC1.
* OPC4-CoA => trans-2-Enoyl-OPC4-CoA. OPC4-CoA + FAD <=> trans-2-Enoyl-OPC4-CoA + FADH2 (R07896, EC 1.3.3.6). Catalysed by acyl-CoA oxidase: mmgC1.
